Streptomycin biosynthesis - Oceanirhabdus sp. W0125-5
KEGG pathway ocw00521
Organism: Oceanirhabdus sp. W0125-5 (Prokaryotes > Bacteria > Clostridia > Oceanirhabdus)
The steps and any description are KEGG's general ones. This genome's genes are matched to them by orthology.
Only part of this genome's gene assignments is listed here.
Class: Metabolism > Biosynthesis of other secondary metabolites

[dTDP-L-Rha biosynthesis, Glc-1P => dTDP-L-Rha (module M00793, complete in this genome)]
1. D-Glucose 1-phosphate => dTDP-glucose. dTTP + D-Glucose 1-phosphate <=> Diphosphate + dTDP-glucose (R02328, EC 2.7.7.24). Catalysed by glucose-1-phosphate thymidylyltransferase: rfbA (OW730_07845), rfbA (OW730_23360).
2. dTDP-glucose => dTDP-4-oxo-6-deoxy-D-glucose. dTDP-glucose <=> dTDP-4-oxo-6-deoxy-D-glucose + H2O (R06513, EC 4.2.1.46). Catalysed by dTDP-glucose 4,6-dehydratase: rfbB (OW730_07860), rfbB (OW730_23375).
3. dTDP-4-oxo-6-deoxy-D-glucose <=> dTDP-4-dehydro-beta-L-rhamnose (R06514, EC 5.1.3.13). Catalysed by dTDP-4-dehydrorhamnose 3,5-epimerase: rfbC (OW730_07855), rfbC (OW730_23370).
4. dTDP-4-dehydro-beta-L-rhamnose => dTDP-L-rhamnose. Reaction R02777.

[Further reactions]
D-Glucose 1-phosphate <=> D-Glucose 6-phosphate (R08639, EC 5.4.2.2). Catalysed by phosphoglucomutase: OW730_11990.
D-Glucose => D-Glucose 6-phosphate. ATP + D-Glucose <=> ADP + D-Glucose 6-phosphate (R00299, EC 2.7.1.2). Catalysed by glucokinase: OW730_18385, OW730_18740.

[Modules complete in this genome]
dTDP-L-Rha biosynthesis, Glc-1P => dTDP-L-Rha (M00793)
